Ubiquinone biosynthesis in Qipengyuania algicida

Class: Cofactor biosynthesis. Proteins placed by automatic annotation (unreviewed entries).

Member: 4-hydroxybenzoate polyprenyltransferase (EC 2.5.1.39). Genes: ubiA (GRI58_14750, A0A845ANJ0)
  all-trans-octaprenyl diphosphate + 4-hydroxybenzoate = 4-hydroxy-3-(all-trans-octaprenyl)benzoate + diphosphate [RHEA:27782]
Member: 2-methoxy-6-polyprenyl-1,4-benzoquinol methylase (EC 2.1.1.201); demethylmenaquinone methyltransferase (EC 2.1.1.163). Genes: ubiE (GRI58_11830, A0A845ARI6)
  a 2-methoxy-6-(all-trans-polyprenyl)benzene-1,4-diol + S-adenosyl-L-methionine = a 5-methoxy-2-methyl-3-(all-trans-polyprenyl)benzene-1,4-diol + S-adenosyl-L-homocysteine + H(+) [RHEA:28286]
  a 2-demethylmenaquinol + S-adenosyl-L-methionine = a menaquinol + S-adenosyl-L-homocysteine + H(+) [RHEA:42640]
Member: 3-demethylubiquinol 3-O-methyltransferase (EC 2.1.1.64); 2-polyprenyl-6-hydroxyphenol methylase (EC 2.1.1.222). Genes: ubiG (GRI58_04740, A0A845AM95)
  a 3-demethylubiquinol + S-adenosyl-L-methionine = a ubiquinol + S-adenosyl-L-homocysteine + H(+) [RHEA:44380]
  a 3-(all-trans-polyprenyl)benzene-1,2-diol + S-adenosyl-L-methionine = a 2-methoxy-6-(all-trans-polyprenyl)phenol + S-adenosyl-L-homocysteine + H(+) [RHEA:31411]
Member: 3-demethoxyubiquinol 3-hydroxylase (EC 1.14.99.60). Genes: coq7 (GRI58_03975, A0A845AES1)
  a 5-methoxy-2-methyl-3-(all-trans-polyprenyl)benzene-1,4-diol + AH2 + O2 = a 3-demethylubiquinol + A + H2O [RHEA:50908]
Other members. Genes: ubiB (GRI58_11835, A0A845AJ99), GRI58_07625 (A0A845ANZ6)
